Organism: Rosa chinensis
Source: RchinensisCyc enzyme list, placed on PMN pathways by enzyme name (computationally predicted pathway/genome database)

Reaction steps:
1. L-glutamate + ATP => γ-L-glutamyl 5-phosphate + ADP (EC 2.7.2.11)
   enzyme: glutamate 5-kinase, encoded by RcHm_v2.0_Chr3g0465091, RcHm_v2.0_Chr1g0352531, RcHm_v2.0_Chr1g0368541, RcHm_v2.0_Chr1g0368551, RcHm_v2.0_Chr1g0368561, RcHm_v2.0_Chr1g0368571, RcHm_v2.0_Chr1g0368581
2. γ-L-glutamyl 5-phosphate + NADPH + H+ => L-glutamate 5-semialdehyde + phosphate + NADP+ (EC 1.2.1.41)
   enzyme: glutamate-5-semialdehyde dehydrogenase, encoded by RcHm_v2.0_Chr3g0465091, RcHm_v2.0_Chr1g0352531, RcHm_v2.0_Chr1g0368541, RcHm_v2.0_Chr1g0368551, RcHm_v2.0_Chr1g0368561, RcHm_v2.0_Chr1g0368571, RcHm_v2.0_Chr1g0368581
3. an electron-transfer quinone + L-proline [in] => an electron-transfer quinol + H+ [in] + (S)-1-pyrroline-5-carboxylate [in] (EC 1.5.5.2; location: inner membrane (sensu Gram-negative Bacteria))
   enzyme: proline dehydrogenase, encoded by RcHm_v2.0_Chr2g0163921
4. H+ + H2O + (S)-1-pyrroline-5-carboxylate <=> L-glutamate 5-semialdehyde (spontaneous)
5. L-glutamate + L-glutamate 5-semialdehyde => L-ornithine + 2-oxoglutarate (EC 2.6.1.13)
   enzyme: ornithine aminotransferase, encoded by RcHm_v2.0_Chr5g0014471, RcHm_v2.0_Chr2g0108711
   follows step 2
6. H2O + L-arginine => urea + L-ornithine (EC 3.5.3.1)
   enzyme: arginase, encoded by RcHm_v2.0_Chr1g0349751, RcHm_v2.0_Chr1g0349761, RcHm_v2.0_Chr1g0349771
7. L-ornithine => L-Nδ-acetylornithine (EC 2.3.1)
   no enzyme is linked to this step in the database
   follows step 5

Genes (13): RcHm_v2.0_Chr3g0465091, RcHm_v2.0_Chr1g0352531, RcHm_v2.0_Chr1g0368541, RcHm_v2.0_Chr1g0368551, RcHm_v2.0_Chr1g0368561, RcHm_v2.0_Chr1g0368571, RcHm_v2.0_Chr1g0368581, RcHm_v2.0_Chr2g0163921, RcHm_v2.0_Chr5g0014471, RcHm_v2.0_Chr2g0108711, RcHm_v2.0_Chr1g0349751, RcHm_v2.0_Chr1g0349761, RcHm_v2.0_Chr1g0349771

This is the pathway L-Nδ-acetylornithine biosynthesis

Identifier: PWY-6922
Synonyms: L-N5-acetylornithine biosynthesis; Nδ-acetyl-L-ornithine biosynthesis; L-N-delta-acetylornithine biosynthesis; L-N-delta-acetylornithine biosynthesis; Nδ-acetyl-L-ornithine biosynthesis; L-N5-acetylornithine biosynthesis
Pathway class: L-Ornithine Biosynthesis
Evidence in the reference record: experimental
References: PMID 21917546

Summary (from the reference record of this pathway):
General Background Plants produce a number of non-standard amino acids that are not incorporated into proteins, including L-Nδ-acetylornithine [PMID 11354600, 12720365, 21917546]. Although some of these amino acids participate in primary metabolism, others may play a role in plant defense by directly causing harm to the attacking pathogen or herbivore or by making nitrogen less available to it (see refs in [PMID 21917546]). Elevated levels of L-Nδ-acetylornithine are produced in response to attack by several different insects, as well as the volatile phytohormone methyl jasmonate (MeJA) in Arabidopsis, and this compound can be detected in phloem exudates. L-Nδ-acetylornithine appears to act as a defense compound against phloem-feeding herbivores in Arabidopsis thaliana col where its effects may be both direct and indirect [PMID 21917546]. L-Nδ-acetylornithine has been detected in a number of different plants, including 25 ecotypes of Arabidopsis thaliana col. Within its larger taxonomic family, the Brassicaceae, this compound was also detected in Arabidopsis shokei, Arabidopsis suecica, Capsella rubella and Boechera stricta but it was not found in at least nine other related species that were tested including Brassica oleracea, Camelina sativa, and Thellungiella salsuginea [PMID 21917546]. However, L-Nδ-acetylornithine has been reported to exist in a number of other non-Brassicaceae plant species including Corydalis ochotensis, Asplenium nidus, Bistorta bistortoides and in the seeds of legumes such as Medicago truncatula, but its presence in other species, including several grasses, remains controversial [PMID 11809451, 21917546]. Outside of plants, L-Nδ-acetylornithine has been detected in mushrooms and in sea cucumber, but it is unclear how this non-standard amino acid is produced in these organisms. About This Pathway L-Nδ-acetylornithine can be produced from at least three different amino acids, namely, proline, arginine, and glutamate, based on radiotracer studies. It is likely that these are first transformed into the non-standard amino acid L-ornithine before they are acetylated by NATA1 [PMID 21917546]. Up-regulation of the flux through this pathway in Arabidopsis thaliana col appears to be regulated, at least in part, through changes in NATA1 transcript levels since stimuli such as MeJA and insect herbivory appear to cause increased levels of NATA1 expression followed by increased levels of L-Nδ-acetylornithine. There is evidence that L-Nδ-acetylornithine must also be broken down in Arabidopsis, but the catabolic pathway has not been uncovered to date [PMID 21917546].
